Transport, Outer Membrane Porin in Helicobacter bizzozeronii CIII 1
Subsystem of EMBL GEMs Helicobacter bizzozeronii CIII 1, a genome-scale metabolic model of Helicobacter bizzozeronii CIII 1. It holds 44 reactions and 3 genes.
The model file names no subsystems; reactions are grouped by the subsystem or pathway that their identifiers have in BiGG, VMH, KEGG or MetaCyc, so a group may be only a fragment of its pathway.

reaction | equation | compartment | EC | gene rule | PMID
LalaDgluMdap (tripeptide) transport via diffusion (extracellular to periplasm) | L-alanine-D-glutamate-meso-2,6-diaminoheptanedioate [extracellular space] <=> L-alanine-D-glutamate-meso-2,6-diaminoheptanedioate [periplasm] | several | - | - | -
LalaDgluMdapDala (pentapeptide) transport via diffusion (extracellular to periplasm) | L-alanine-D-glutamate-meso-2,6-diaminoheptanedioate-D-alanine [extracellular space] <=> L-alanine-D-glutamate-meso-2,6-diaminoheptanedioate-D-alanine [periplasm] | several | - | - | -
Acetate transport via diffusion (extracellular to periplasm) | Acetate [extracellular space] <=> Acetate [periplasm] | several | - | WP_013889660.1 | -
Alpha-ketoglutarate transport via diffusion (extracellular to periplasm) | 2-Oxoglutarate [extracellular space] <=> 2-Oxoglutarate [periplasm] | several | - | - | -
Butyrate transport via diffusion (extracellular to periplasm) | Butyrate (n-C4:0) [extracellular space] <=> Butyrate (n-C4:0) [periplasm] | several | - | WP_013889660.1 | -
Calcium (Ca+2) transport via diffusion (extracellular to periplasm) | Calcium [extracellular space] <=> Calcium [periplasm] | several | 3.6.3.8 | WP_013889660.1 | -
Cadmium (Cd+2) transport via diffusion (extracellular to periplasm) | Cadmium [extracellular space] <=> Cadmium [periplasm] | several | - | WP_013889660.1 | -
L-Cysteinylglycine transport via diffusion (extracellular to periplasm) | Cys-Gly [extracellular space] <=> Cys-Gly [periplasm] | several | - | - | -
Chloride (Cl-1) transport via diffusion (extracellular to periplasm) | Chloride [extracellular space] <=> Chloride [periplasm] | several | - | WP_013889660.1 | -
CO2 transport via diffusion (extracellular to periplasm) | CO2 [extracellular space] <=> CO2 [periplasm] | several | - | WP_013889660.1 | -
Cobalt (Co+2) transport via diffusion (extracellular to periplasm) | Co2+ [extracellular space] <=> Co2+ [periplasm] | several | - | WP_013889660.1 | -
Copper (Cu+2) transport via diffusion (extracellular to periplasm) | Cu2+ [extracellular space] <=> Cu2+ [periplasm] | several | - | WP_013889660.1 | -
D-Alanine transport via diffusion (extracellular to periplasm) | D-Alanine [extracellular space] <=> D-Alanine [periplasm] | several | - | - | -
D-arabinose transport via diffusion (extracellular to periplasm) | D Arabinose [extracellular space] <=> D Arabinose [periplasm] | several | - | WP_013890270.1 | -
Ethanol transport via diffusion (extracellular to periplasm) | Ethanol [extracellular space] <=> Ethanol [periplasm] | several | - | WP_013889660.1 | -
Formamide transport via diffusion extracellular to periplasm | Formamide [extracellular space] <=> Formamide [periplasm] | several | - | - | -
Formate transport via diffusion (extracellular to periplasm) | Formate [extracellular space] <=> Formate [periplasm] | several | - | WP_013889660.1 | -
Fumarate transport via diffusion (extracellular to periplasm) | Fumarate [extracellular space] <=> Fumarate [periplasm] | several | - | - | -
D-glucuronat transport via diffusion (extracellular to periplasm) | D-Glucuronate [extracellular space] <=> D-Glucuronate [periplasm] | several | - | WP_013889660.1 | -
L-glutamine transport via diffusion (extracellular to periplasm) | L-Glutamine [extracellular space] <=> L-Glutamine [periplasm] | several | - | - | -
Glycerol transport via diffusion (extracellular to periplasm) | Glycerol [extracellular space] <=> Glycerol [periplasm] | several | - | WP_013889660.1 | -
H2O transport via diffusion (extracellular to periplasm) | H2O [extracellular space] <=> H2O [periplasm] | several | - | WP_013889660.1 or WP_013890838.1 (can also be spontaneous) | -
Hydrogen transport via diffusion (extracellular to periplasm) | H2 [extracellular space] <=> H2 [periplasm] | several | - | WP_013889660.1 | -
L-histidine transport via diffusion (extracellular to periplasm) | L-Histidine [extracellular space] <=> L-Histidine [periplasm] | several | - | - | -
Proton transport via diffusion (extracellular to periplasm) | H+ [extracellular space] <=> H+ [periplasm] | several | - | WP_013889660.1 | -
L-isoleucine transport via diffusion (extracellular to periplasm) | L-Isoleucine [extracellular space] <=> L-Isoleucine [periplasm] | several | - | WP_013889660.1 | -
Potassium transport via diffusion (extracellular to periplasm) | Potassium [extracellular space] <=> Potassium [periplasm] | several | - | WP_013889660.1 | -
L-leucine transport via diffusion (extracellular to periplasm) | L-Leucine [extracellular space] <=> L-Leucine [periplasm] | several | - | WP_013889660.1 | -
Methanol transport via diffusion (extracellular to periplasm) | Methanol [extracellular space] <=> Methanol [periplasm] | several | - | WP_013889660.1 | -
Magnesium (Mg+2) transport via diffusion (extracellular to periplasm) | Magnesium [extracellular space] <=> Magnesium [periplasm] | several | - | WP_013889660.1 | -
Manganese (Mn+2) transport via diffusion (extracellular to periplasm) | Mn2+ [extracellular space] <=> Mn2+ [periplasm] | several | - | WP_013889660.1 | -
Sodium transport via diffusion (extracellular to periplasm) | Sodium [extracellular space] <=> Sodium [periplasm] | several | - | WP_013889660.1 | -
Ammonia transport via diffusion (extracellular to periplasm) | Ammonium [extracellular space] <=> Ammonium [periplasm] | several | - | WP_013889660.1 (can also be spontaneous) | -
Nickel transport via diffusion (extracellular to periplasm) | Nickel [extracellular space] <=> Nickel [periplasm] | several | - | WP_013889660.1 | -
Nitrite transport via diffusion (extracellular to periplasm) | Nitrite [extracellular space] <=> Nitrite [periplasm] | several | - | WP_013889660.1 | -
Nitrate transport via diffusion (extracellular to periplasm) | Nitrate [extracellular space] <=> Nitrate [periplasm] | several | - | WP_013889660.1 | -
Phosphate transport via diffusion (extracellular to periplasm) | Phosphate [extracellular space] <=> Phosphate [periplasm] | several | - | WP_013889660.1 | -
Propionate transport via diffusion | Propionate (n-C3:0) [extracellular space] <=> Propionate (n-C3:0) [periplasm] | several | - | WP_013889660.1 | -
L-Prolinylglycine transport via diffusion (extracellular to periplasm) | L-Prolinylglycine [extracellular space] <=> L-Prolinylglycine [periplasm] | several | - | - | -
Putrescine transport via diffusion (extracellular to periplasm) | Putrescine [extracellular space] <=> Putrescine [periplasm] | several | - | - | -
Pyruvate transport via diffusion (extracellular to periplasm) | Pyruvate [extracellular space] <=> Pyruvate [periplasm] | several | - | WP_013889660.1 | -
Sulfate transport via diffusion (extracellular to periplasm) | Sulfate [extracellular space] <=> Sulfate [periplasm] | several | - | WP_013889660.1 | -
L-valine transport via diffusion (extracellular to periplasm) | L-Valine [extracellular space] <=> L-Valine [periplasm] | several | - | WP_013889660.1 | -
Zinc (Zn+2) transport via diffusion (extracellular to periplasm) | Zinc [extracellular space] <=> Zinc [periplasm] | several | - | WP_013889660.1 | -